3',5'-cyclic di-GMP biosynthesis in Pectobacterium carotovorum subsp. carotovorum PC1

Class: Purine metabolism. Proteins placed by automatic annotation (unreviewed entries).

Member: diguanylate cyclase (EC 2.7.7.65). Genes: PC1_2619 (C6D9C2)
  2 GTP = 3',3'-c-di-GMP + 2 diphosphate [RHEA:24898]
